One subsystem of Gut microbiome atlas model msp_0201, a genome-scale metabolic model of Akkermansia sp. KLE1605 (metagenomic species pangenome msp_0201): 16 reactions.
The model file names no subsystems; reactions are grouped by the subsystem or pathway that their identifiers have in BiGG, VMH, KEGG or MetaCyc, so a group may be only a fragment of its pathway.

- NADPH + NH3 + 2-Oxoglutarate + H+ → H2O + NADP + L-Glutamate in the cytosol. L-Glutamate:NADP+ oxidoreductase (deaminating) (EC 1.4.1.3, 1.4.1.4), no gene assigned.
- ATP + NH3 + L-Glutamate → ADP + Phosphate + L-Glutamine + H+ in the cytosol. L-Glutamate:ammonia ligase (ADP-forming) (EC 6.3.1.2), no gene assigned.
- NADPH + 2-Oxoglutarate + L-Glutamine + H+ → NADP + 2 L-Glutamate in the cytosol. L-Glutamate:NADP+ oxidoreductase (transaminating) (EC 1.4.1.13), no gene assigned.
- L-Glutamate + H+ → CO2 + GABA in the cytosol. L-Glutamate 1-carboxy-lyase (EC 4.1.1.15, 4.1.1.19), no gene assigned.
- 2-Oxoglutarate + L-Aspartate ⇌ L-Glutamate + Oxaloacetate in the cytosol. L-Aspartate:2-oxoglutarate aminotransferase (EC 2.6.1.1), no gene assigned.
- NADH + L-Glutamate + H+ → 2 H2O + NAD + 1-Pyrroline-5-carboxylate in the cytosol. L-1-Pyrroline-5-carboxylate:NAD+ oxidoreductase (EC 1.5.1.12), no gene assigned.
- NADPH + L-Glutamate + H+ → 2 H2O + NADP + 1-Pyrroline-5-carboxylate in the cytosol. L-1-Pyrroline-5-carboxylate:NAD+ oxidoreductase (EC 1.5.1.12), no gene assigned.
- H2O + L-Glutamine → NH3 + L-Glutamate in the cytosol. L-Glutamine amidohydrolase (EC 3.5.1.2, 3.5.1.38, 6.3.5.5), no gene assigned.
- H2O + ATP + L-Aspartate + L-Glutamine → PPi + AMP + L-Glutamate + L-Asparagine in the cytosol. L-aspartate:L-glutamine amido-ligase (AMP-forming) (EC 6.3.5.4), no gene assigned.
- L-Glutamine + D-fructose-6-phosphate → L-Glutamate + D-Glucosamine phosphate in the cytosol. L-Glutamine:D-fructose-6-phosphate aminotransferase (hexose (EC 2.6.1.16), no gene assigned.
- H2O + O2 + L-Aspartate → NH3 + H2O2 + Oxaloacetate in the cytosol. L-Aspartic acid:oxygen oxidoreductase (deaminating) (EC 1.4.3.2, 1.4.3.16), no gene assigned.
- L-Aspartate ⇌ D-Aspartate in the cytosol. L-Aspartate racemase (EC 5.1.1.13), no gene assigned.
- ATP + L-Aspartate + Citrulline ⇌ PPi + AMP + L-Argininosuccinate in the cytosol. L-Citrulline:L-aspartate ligase (AMP-forming) (EC 6.3.4.5), no gene assigned.
- L-Argininosuccinate → L-Arginine + Fumarate in the cytosol. N-(L-Argininosuccinate) arginie-lyase (EC 4.3.2.1), no gene assigned.
- L-Alanine + Glyoxalate ⇌ Pyruvate + Glycine in the cytosol. L-Alanine:glyoxylate aminotransferase (EC 2.6.1.44), no gene assigned.
- NADH + NH3 + Pyruvate + H+ → H2O + NAD + L-Alanine in the cytosol. L-Alanine:NAD+ oxidoreductase (deaminating) (EC 1.4.1.1), no gene assigned.

Subsystem: Alanine, aspartate and glutamate metabolism